CTP biosynthesis via salvage pathway in Pseudothermotoga lettingae TMO

Class: Pyrimidine metabolism. Proteins placed by automatic annotation (unreviewed entries).

Sub-pathway: CTP from cytidine
Step 1 of 3: uridine/cytidine kinase (EC 2.7.1.48). Genes: Tlet_1395 (A8F718)
  uridine + ATP = UMP + ADP + H(+) [RHEA:16825]
  cytidine + ATP = CMP + ADP + H(+) [RHEA:24674]
